Coenzyme F420 biosynthesis in Lentzea waywayandensis

Class: Cofactor biosynthesis. Proteins placed by automatic annotation (unreviewed entries).

Member: phosphoenolpyruvate guanylyltransferase (EC 2.7.7.105). Genes: fbiD (SAMN04488564_103887, A0A1I6E5I1)
  phosphoenolpyruvate + GTP + H(+) = enolpyruvoyl-2-diphospho-5'-guanosine + diphosphate [RHEA:30519]
